# Carbon fixation in photosynthetic organisms - Streptomyces roseicoloratus
KEGG pathway sroc00710
Organism: Streptomyces roseicoloratus (Prokaryotes > Bacteria > Actinomycetota > Streptomyces)
The steps and any description are KEGG's general ones. This genome's genes are matched to them by orthology.
Class: Metabolism > Energy metabolism

CAM (Crassulacean acid metabolism), dark (module M00168, complete in this genome):
(1) Phosphoenolpyruvate + CO2 => Oxaloacetate. Orthophosphate + Oxaloacetate <=> H2O + Phosphoenolpyruvate + CO2 (R00345, EC 4.1.1.31). Catalysed by phosphoenolpyruvate carboxylase: ppc (RGF97_19885).
(2) Oxaloacetate => (S)-Malate. (S)-Malate + NAD+ <=> Oxaloacetate + NADH + H+ (R00342, EC 1.1.1.37). Catalysed by malate dehydrogenase: RGF97_12025.

Reductive pentose phosphate cycle (Calvin cycle) (module M00165, partly present):
(1) CO2 + D-Ribulose 1,5-bisphosphate => 3-Phospho-D-glycerate. Reaction R00024. No gene is listed for this step.
(2) 3-Phospho-D-glycerate => 3-Phospho-D-glyceroyl phosphate. ATP + 3-Phospho-D-glycerate <=> ADP + 3-Phospho-D-glyceroyl phosphate (R01512, EC 2.7.2.3). Catalysed by phosphoglycerate kinase: RGF97_26425.
(3) 3-Phospho-D-glyceroyl phosphate => D-Glyceraldehyde 3-phosphate. D-Glyceraldehyde 3-phosphate + Orthophosphate + NAD+ <=> 3-Phospho-D-glyceroyl phosphate + NADH + H+ (R01061, EC 1.2.1.12). Catalysed by glyceraldehyde 3-phosphate dehydrogenase (phosphorylating): RGF97_05115, gap (RGF97_26420).
(4) D-Glyceraldehyde 3-phosphate <=> Glycerone phosphate (R01015, EC 5.3.1.1). Catalysed by triosephosphate isomerase (TIM): tpiA (RGF97_26430).
(5) D-Glyceraldehyde 3-phosphate + Glycerone phosphate => D-Fructose 1,6-bisphosphate. D-Fructose 1,6-bisphosphate <=> Glycerone phosphate + D-Glyceraldehyde 3-phosphate (R01068, EC 4.1.2.13). Catalysed by fructose-bisphosphate aldolase, class II: fbaA (RGF97_17495).
(6) D-Fructose 1,6-bisphosphate => D-Fructose 6-phosphate. D-Fructose 1,6-bisphosphate + H2O <=> D-Fructose 6-phosphate + Orthophosphate (R00762, EC 3.1.3.11). Catalysed by fructose-1,6-bisphosphatase II: glpX (RGF97_10910).
(7) D-Fructose 6-phosphate + D-Glyceraldehyde 3-phosphate <=> D-Erythrose 4-phosphate + D-Xylulose 5-phosphate (R01067, EC 2.2.1.1). Catalysed by transketolase: RGF97_02755, RGF97_02760, RGF97_03300, RGF97_22085, RGF97_22090, tkt (RGF97_26515).
(8) D-Erythrose 4-phosphate + Glycerone phosphate => Sedoheptulose 1,7-bisphosphate. Sedoheptulose 1,7-bisphosphate <=> Glycerone phosphate + D-Erythrose 4-phosphate (R01829, EC 4.1.2.13). Catalysed by fructose-bisphosphate aldolase, class II: fbaA.
(9) From the product of step 7: D-Erythrose 4-phosphate + D-Fructose 6-phosphate => Sedoheptulose 7-phosphate + D-Glyceraldehyde 3-phosphate. Sedoheptulose 7-phosphate + D-Glyceraldehyde 3-phosphate <=> D-Erythrose 4-phosphate + D-Fructose 6-phosphate (R08575, EC 2.2.1.2). Catalysed by transaldolase: tal (RGF97_26510).
(10) From the product of step 8: Sedoheptulose 1,7-bisphosphate => Sedoheptulose 7-phosphate. Reaction R01845. No gene is listed for this step.
(11) Sedoheptulose 7-phosphate + D-Glyceraldehyde 3-phosphate <=> D-Ribose 5-phosphate + D-Xylulose 5-phosphate (R01641, EC 2.2.1.1). Catalysed by transketolase: RGF97_02755, RGF97_02760, RGF97_03300, RGF97_22085, RGF97_22090, tkt.
(12) D-Ribose 5-phosphate <=> D-Ribulose 5-phosphate (R01056, EC 5.3.1.6). Catalysed by ribose 5-phosphate isomerase B: RGF97_22790.
(13) From the product of step 11: D-Xylulose 5-phosphate => D-Ribulose 5-phosphate. D-Ribulose 5-phosphate <=> D-Xylulose 5-phosphate (R01529, EC 5.1.3.1). Catalysed by ribulose-phosphate 3-epimerase: rpe (RGF97_28745).
(14) D-Ribulose 5-phosphate => D-Ribulose 1,5-bisphosphate. Reaction R01523. No gene is listed for this step.

Further reactions:
* Pyruvate => Phosphoenolpyruvate. ATP + Pyruvate + Orthophosphate <=> AMP + Phosphoenolpyruvate + Diphosphate (R00206, EC 2.7.9.1). Catalysed by pyruvate, orthophosphate dikinase: ppdK (RGF97_23470).

Modules complete in this genome:
* CAM (Crassulacean acid metabolism), dark (M00168)
